Enzyme: Suz12
Organism: Rattus norvegicus (translated from human by orthology)
Modification: methylation

Substrates and sites (the sources may list a subunit or partner of the modifying enzyme):
- Q6LED0: Lys28 [SIGNOR; PMID 24987060]